# Carbohydrate metabolism > sucrose metabolism > degradation > sucrose synthase

Organism: Chenopodium quinoa
Source: MapMan bin assignment (MapMan store resource 546)

Genes assigned to this bin (8):
aur62001762-ra, aur62004763-ra, aur62008699-ra, aur62009549-ra, aur62025310-ra, aur62025532-ra, aur62028315-ra, aur62037490-ra

Identifier: 3.1.4.2
Parent bin: Carbohydrate metabolism > sucrose metabolism > degradation
